Adenosylcobalamin biosynthesis in Gemmatirosa kalamazoonensis

Class: Cofactor biosynthesis. Proteins placed by automatic annotation (unreviewed entries).

Sub-pathway: adenosylcobalamin from cob(II)yrinate a,c-diamide
Step 2 of 7: corrinoid adenosyltransferase (EC 2.5.1.17). Genes: J421_2533 (W0RIA8)
  2 cob(II)yrinate a,c diamide + reduced [electron-transfer flavoprotein] + 2 ATP = 2 adenosylcob(III)yrinate a,c-diamide + 2 triphosphate + oxidized [electron-transfer flavoprotein] + 3 H(+) [RHEA:11528]
  2 cob(II)alamin + reduced [electron-transfer flavoprotein] + 2 ATP = 2 adenosylcob(III)alamin + 2 triphosphate + oxidized [electron-transfer flavoprotein] + 3 H(+) [RHEA:28671]
